Ffar2
Organism: Mus musculus (translated from human by orthology)
Modification: phosphorylation
Evidence: text mining, prediction, high-throughput screens or automatic expansion of pathway diagrams; not curated as such by hand; the effect may be indirect
Protein name: Free fatty acid receptor 2

Proteins and sites reported downstream:
- Prkce: Thr566 [Sparser; PMID 17434141]; Ser729 [Sparser; PMID 17434141]